# Cell wall organisation > cell wall proteins > expansin activities > beta-like-class expansin

Organism: Lupinus albus
Source: MapMan bin assignment (PLAZA 5.0)

Genes assigned to this bin (5):
- Lalb_Chr09g0323961
- Lalb_Chr09g0329611
- Lalb_Chr09g0329821
- Lalb_Chr16g0379251
- Lalb_Chr16g0379341

Identifier: 21.4.2.4
Parent bin: Cell wall organisation > cell wall proteins > expansin activities
